EMBL GEMs Lactobacillus aviarius subsp aviarius DSM 20655: Methionine Metabolism
Organism: Lactobacillus aviarius subsp aviarius DSM 20655
5 reactions and 3 genes.
The model file names no subsystems; reactions are grouped by the subsystem or pathway that their identifiers have in BiGG, VMH, KEGG or MetaCyc, so a group may be only a fragment of its pathway.

1. Cystathionine b-lyase (CYSTL), EC 4.4.1.8
   L-Cystathionine + H2O → L-Homocysteine + Ammonium + Pyruvate  (cytosol)
   Genes: WP_057826976.1

2. Methionine synthase (METS), EC 2.1.1.13
   5-Methyltetrahydrofolate + L-Homocysteine → H+ + L-Methionine + 5,6,7,8-Tetrahydrofolate  (cytosol)

3. Methionine adenosyltransferase (METAT), EC 2.5.1.6
   ATP + H2O + L-Methionine → S-Adenosyl-L-methionine + Phosphate + Diphosphate  (cytosol)
   Genes: WP_057827456.1

4. Cytosine 5 methyltransferase (CYTOM), EC 2.1.1.37
   S-Adenosyl-L-methionine + Cytosine ⇌ S-Adenosyl-L-homocysteine + H+ + 5-Methylcytosine  (cytosol)

5. S-adenosylhomocysteine nucleosidase (AHCYSNS), EC 3.2.2.9
   S-Adenosyl-L-homocysteine + H2O → Adenine + S-Ribosyl-L-homocysteine  (cytosol)
   Genes: WP_057827734.1

Genes: WP_057827734.1, WP_057826976.1, WP_057827456.1